XMP biosynthesis via de novo pathway in Alkaliphilus peptidifermentans DSM 18978

Class: Purine metabolism. Proteins placed by automatic annotation (unreviewed entries).

Sub-pathway: XMP from IMP
Step 1 of 1: IMP dehydrogenase (EC 1.1.1.205). Genes: guaB (SAMN03080606_02297, A0A1G5I9R6)
  IMP + NAD(+) + H2O = XMP + NADH + H(+) [RHEA:11708]
